DTTP biosynthesis in Trichosporon asahii var. asahii CBS 8904

Class: Pyrimidine metabolism. Proteins placed by automatic annotation (unreviewed entries).

Member: thymidylate synthase (EC 2.1.1.45). Genes: A1Q2_01352 (K1VUX9)
  dUMP + (6R)-5,10-methylene-5,6,7,8-tetrahydrofolate = 7,8-dihydrofolate + dTMP [RHEA:12104]
